Organism: Chitinophaga jiangningensis. Proteins placed by automatic annotation (unreviewed entries).

Sub-pathway: L-tryptophan from chorismate
Step 2 of 5: anthranilate phosphoribosyltransferase (EC 2.4.2.18). Genes: trpD (SAMN05444266_106362, A0A1M7G188)
  N-(5-phospho-beta-D-ribosyl)anthranilate + diphosphate = 5-phospho-alpha-D-ribose 1-diphosphate + anthranilate [RHEA:11768]
Step 3 of 5: phosphoribosylanthranilate isomerase (EC 5.3.1.24). Genes: trpF (SAMN05444266_106364, A0A1M7G1S2)
  N-(5-phospho-beta-D-ribosyl)anthranilate = 1-(2-carboxyphenylamino)-1-deoxy-D-ribulose 5-phosphate [RHEA:21540]
Step 4 of 5: indole-3-glycerol-phosphate synthase (EC 4.1.1.48). Genes: trpC (SAMN05444266_106363, A0A1M7G1E0)
  1-(2-carboxyphenylamino)-1-deoxy-D-ribulose 5-phosphate + H(+) = (1S,2R)-1-C-(indol-3-yl)glycerol 3-phosphate + CO2 + H2O [RHEA:23476]
Step 5 of 5: tryptophan synthase (EC 4.2.1.20). Genes: trpA (SAMN05444266_106366, A0A1M7G1C0), trpB (SAMN05444266_106365, A0A1M7G1V7)
  (1S,2R)-1-C-(indol-3-yl)glycerol 3-phosphate + L-serine = D-glyceraldehyde 3-phosphate + L-tryptophan + H2O [RHEA:10532]

Pathway: L-tryptophan biosynthesis (amino-acid biosynthesis) in Chitinophaga jiangningensis.
